Lysine degradation - Corynebacterium silvaticum
KEGG pathway csil00310
Organism: Corynebacterium silvaticum (Prokaryotes > Bacteria > Actinomycetota > Corynebacterium)
The steps and any description are KEGG's general ones. This genome's genes are matched to them by orthology.
Class: Metabolism > Amino acid metabolism

Reactions:
* 5-Aminopentanoate <=> 5-Oxopentanoate. 5-Aminopentanoate + 2-Oxoglutarate <=> 5-Oxopentanoate + L-Glutamate (R02274, EC 2.6.1.48). Catalysed by 4-aminobutyrate aminotransferase / (S)-3-amino-2-methylpropionate transaminase / 5-aminovalerate transaminase: CBE74_11745.
* 5-Oxopentanoate <=> Glutarate. 5-Oxopentanoate + NAD+ + H2O <=> Glutarate + NADH + H+ (R02401, EC 1.2.1.20). Catalysed by succinate-semialdehyde dehydrogenase / glutarate-semialdehyde dehydrogenase: CBE74_03995, CBE74_11020, CBE74_11740.
* Enzyme N6-(dihydrolipoyl)lysine => Enzyme N6-(lipoyl)lysine. Enzyme N6-(dihydrolipoyl)lysine + NAD+ <=> Enzyme N6-(lipoyl)lysine + NADH + H+ (R07618, EC 1.8.1.4). Catalysed by dihydrolipoyl dehydrogenase: CBE74_01655.
